# Glycolysis / Gluconeogenesis - Pyrococcus yayanosii
KEGG pathway pya00010
Organism: Pyrococcus yayanosii (Prokaryotes > Archaea > Methanobacteriota > Pyrococcus)
Projected from a reference pathway through KEGG orthologs, so not all of it need apply to this organism.
Class: Metabolism > Carbohydrate metabolism

Glycolysis is the process of converting glucose into pyruvate and generating small amounts of ATP (energy) and NADH (reducing power). It is a central pathway that produces important precursor metabolites: six-carbon compounds of glucose-6P and fructose-6P and three-carbon compounds of glycerone-P, glyceraldehyde-3P, glycerate-3P, phosphoenolpyruvate, and pyruvate. Acetyl-CoA, another important precursor metabolite, is produced by oxidative decarboxylation of pyruvate. When the enzyme genes of this pathway are examined in completely sequenced genomes, the reaction steps of three-carbon compounds from glycerone-P to pyruvate form a conserved core module, which is found in almost all organisms and which sometimes contains operon structures in bacterial genomes. Gluconeogenesis is a synthesis pathway of glucose from noncarbohydrate precursors. It is essentially a reversal of glycolysis with minor variations of alternative paths.

Glycolysis (Embden-Meyerhof pathway), glucose => pyruvate (module M00001, complete in this genome)
(1) alpha-D-Glucose => alpha-D-Glucose 6-phosphate. alpha-D-Glucose + ADP <=> alpha-D-Glucose 6-phosphate + AMP (R09085, EC 2.7.1.147). Catalysed by ADP-dependent phosphofructokinase/glucokinase: PYCH_02450, PYCH_10910.
(2) alpha-D-Glucose 6-phosphate <=> D-Fructose 6-phosphate (R13199, EC 5.3.1.9). Catalysed by glucose-6-phosphate isomerase, archaeal: PYCH_15920.
(3) D-Fructose 6-phosphate => D-Fructose 1,6-bisphosphate. ADP + D-Fructose 6-phosphate <=> AMP + D-Fructose 1,6-bisphosphate (R05805, EC 2.7.1.146). Catalysed by ADP-dependent phosphofructokinase/glucokinase: PYCH_02450, PYCH_10910.
(4) D-Fructose 1,6-bisphosphate <=> Glycerone phosphate + D-Glyceraldehyde 3-phosphate (R01068, EC 4.1.2.13). Catalysed by fructose 1,6-bisphosphate aldolase/phosphatase: PYCH_00240; fructose-bisphosphate aldolase, class I: PYCH_14890.
(5) Glycerone phosphate <=> D-Glyceraldehyde 3-phosphate. D-Glyceraldehyde 3-phosphate <=> Glycerone phosphate (R01015, EC 5.3.1.1). Catalysed by triosephosphate isomerase (TIM): PYCH_13930.
(6) D-Glyceraldehyde 3-phosphate <=> 3-Phospho-D-glyceroyl phosphate. D-Glyceraldehyde 3-phosphate + Orthophosphate + NAD+ <=> 3-Phospho-D-glyceroyl phosphate + NADH + H+ (R01061, EC 1.2.1.59). Catalysed by glyceraldehyde-3-phosphate dehydrogenase (NAD(P)+) (phosphorylating): PYCH_00860. Alternatively: D-Glyceraldehyde 3-phosphate + Orthophosphate + NADP+ <=> 3-Phospho-D-glyceroyl phosphate + NADPH + H+ (R01063, EC 1.2.1.59). Catalysed by glyceraldehyde-3-phosphate dehydrogenase (NAD(P)+) (phosphorylating): PYCH_00860.
(7) 3-Phospho-D-glyceroyl phosphate <=> 3-Phospho-D-glycerate. ATP + 3-Phospho-D-glycerate <=> ADP + 3-Phospho-D-glyceroyl phosphate (R01512, EC 2.7.2.3). Catalysed by phosphoglycerate kinase: PYCH_00130.
Alternative to steps 6-7: D-Glyceraldehyde 3-phosphate => 3-Phospho-D-glycerate. D-Glyceraldehyde 3-phosphate + H2O + 2 Oxidized ferredoxin <=> 3-Phospho-D-glycerate + 2 H+ + 2 Reduced ferredoxin (R07159, EC 1.2.7.6). Catalysed by glyceraldehyde-3-phosphate dehydrogenase (ferredoxin): PYCH_18690.
(8) 3-Phospho-D-glycerate <=> 2-Phospho-D-glycerate. 2-Phospho-D-glycerate <=> 3-Phospho-D-glycerate (R01518, EC 5.4.2.12). Catalysed by 2,3-bisphosphoglycerate-independent phosphoglycerate mutase: PYCH_00670.
(9) 2-Phospho-D-glycerate <=> Phosphoenolpyruvate. 2-Phospho-D-glycerate <=> Phosphoenolpyruvate + H2O (R00658, EC 4.2.1.11). Catalysed by enolase 1/2/3: PYCH_02580, PYCH_12970.
(10) Phosphoenolpyruvate => Pyruvate. ATP + Pyruvate <=> ADP + Phosphoenolpyruvate (R00200, EC 2.7.1.40). Catalysed by pyruvate kinase: PYCH_07870.

Gluconeogenesis, oxaloacetate => fructose-6P (module M00003, complete in this genome)
(1) Oxaloacetate => Phosphoenolpyruvate. GTP + Oxaloacetate <=> GDP + Phosphoenolpyruvate + CO2 (R00431, EC 4.1.1.32). Catalysed by phosphoenolpyruvate carboxykinase (GTP): PYCH_14070. Alternatively: ITP + Oxaloacetate <=> IDP + Phosphoenolpyruvate + CO2 (R00726, EC 4.1.1.32). Catalysed by phosphoenolpyruvate carboxykinase (GTP): PYCH_14070.
(2) Phosphoenolpyruvate <=> 2-Phospho-D-glycerate. Reaction R00658 (PYCH_02580, PYCH_12970), as in step 9 of module M00001.
(3) 2-Phospho-D-glycerate <=> 3-Phospho-D-glycerate. Reaction R01518 (PYCH_00670), as in step 8 of module M00001.
(4) 3-Phospho-D-glycerate <=> 3-Phospho-D-glyceroyl phosphate. Reaction R01512 (PYCH_00130), as in step 7 of module M00001.
(5) 3-Phospho-D-glyceroyl phosphate <=> D-Glyceraldehyde 3-phosphate. Reaction R01061 (PYCH_00860), as in step 6 of module M00001. Alternatively: Reaction R01063 (PYCH_00860), as in step 6 of module M00001.
(6) D-Glyceraldehyde 3-phosphate <=> Glycerone phosphate. Reaction R01015 (PYCH_13930), as in step 5 of module M00001.
(7) Glycerone phosphate + D-Glyceraldehyde 3-phosphate <=> D-Fructose 1,6-bisphosphate. Reaction R01068 (PYCH_00240, PYCH_14890), as in step 4 of module M00001.
(8) D-Fructose 1,6-bisphosphate => D-Fructose 6-phosphate. D-Fructose 1,6-bisphosphate + H2O <=> D-Fructose 6-phosphate + Orthophosphate (R00762, EC 3.1.3.11). Catalysed by fructose 1,6-bisphosphate aldolase/phosphatase: PYCH_00240.

Further reactions
Pyruvate <=> Acetyl-CoA. 2 Reduced ferredoxin + Acetyl-CoA + CO2 + 2 H+ <=> 2 Oxidized ferredoxin + Pyruvate + CoA (R01196, EC 1.2.7.1, 1.2.7.11). Catalysed by pyruvate ferredoxin oxidoreductase alpha subunit: PYCH_06610; pyruvate ferredoxin oxidoreductase beta subunit: PYCH_06600; pyruvate ferredoxin oxidoreductase delta subunit: PYCH_06620; 2-oxoglutarate/2-oxoacid ferredoxin oxidoreductase subunit alpha: PYCH_02350, PYCH_02380; 2-oxoglutarate/2-oxoacid ferredoxin oxidoreductase subunit beta: PYCH_02340, PYCH_02370; 2-oxoisovalerate/pyruvate ferredoxin oxidoreductase gamma subunit: PYCH_06660.
beta-D-Glucose <=> beta-D-Glucose 6-phosphate. beta-D-Glucose + ADP <=> beta-D-Glucose 6-phosphate + AMP (R09086, EC 2.7.1.147). Catalysed by ADP-dependent phosphofructokinase/glucokinase: PYCH_02450, PYCH_10910.
alpha-D-Glucose 6-phosphate <=> beta-D-Glucose 6-phosphate (R02739, EC 5.3.1.9). Catalysed by glucose-6-phosphate isomerase, archaeal: PYCH_15920.
alpha-D-Glucose 6-phosphate <=> beta-D-Fructose 6-phosphate (R02740, EC 5.3.1.9). Catalysed by glucose-6-phosphate isomerase, archaeal: PYCH_15920.
Pyruvate <=> Phosphoenolpyruvate. ATP + Pyruvate + H2O <=> AMP + Phosphoenolpyruvate + Orthophosphate (R00199, EC 2.7.9.2). Catalysed by pyruvate, water dikinase: PYCH_14800.
Acetyl-CoA => Acetate. ATP + Acetate + CoA <=> ADP + Acetyl-CoA + Orthophosphate (R00229, EC 6.2.1.13). Catalysed by acetate---CoA ligase (ADP-forming) subunit alpha: PYCH_01240, PYCH_07060, PYCH_07600, PYCH_13120; acetate---CoA ligase (ADP-forming) subunit beta: PYCH_01250, PYCH_01760.
D-Glucose 1-phosphate <=> alpha-D-Glucose 6-phosphate (R00959, EC 5.4.2.2). Catalysed by phosphomannomutase / phosphoglucomutase: PYCH_06990.

Compounds on the reference map, across all species
Pyruvate; Acetyl-CoA; D-Glucose; Acetate; Oxaloacetate; Thiamin diphosphate; Phosphoenolpyruvate; Acetaldehyde; D-Fructose 6-phosphate; D-Glucose 1-phosphate; Glycerone phosphate; D-Glyceraldehyde 3-phosphate; (S)-Lactate; 3-Phospho-D-glycerate; beta-D-Glucose; 3-Phospho-D-glyceroyl phosphate; alpha-D-Glucose; D-Fructose 1,6-bisphosphate; Ethanol; 2-Phospho-D-glycerate; alpha-D-Glucose 6-phosphate; 2,3-Bisphospho-D-glycerate; beta-D-Glucose 6-phosphate; Salicin; 2-(alpha-Hydroxyethyl)thiamine diphosphate; Arbutin; Arbutin 6-phosphate; Salicin 6-phosphate; Enzyme N6-(lipoyl)lysine; Enzyme N6-(dihydrolipoyl)lysine; [Dihydrolipoyllysine-residue acetyltransferase] S-acetyldihydrolipoyllysine

Modules complete in this genome
Glycolysis, core module involving three-carbon compounds (M00002)
Gluconeogenesis, oxaloacetate => fructose-6P (M00003)
Glycolysis (Embden-Meyerhof pathway), glucose => pyruvate (M00001)
Pyruvate oxidation, pyruvate => acetyl-CoA (M00307)

Related pathways
Citrate cycle (TCA cycle); Pentose phosphate pathway; Starch and sucrose metabolism; Pyruvate metabolism; Propanoate metabolism; Carbon fixation by Calvin cycle
